Protein biosynthesis > ribosome biogenesis > large ribosomal subunit (LSU) > LSU proteome > component RPL14
Avicennia marina, MapMan bin assignment (PLAZA 5.0)

Identifier: 17.1.2.1.15
Parent bin: Protein biosynthesis > ribosome biogenesis > large ribosomal subunit (LSU) > LSU proteome

Genes assigned to this bin (4):
MSTRG.12525 MSTRG.17501 MSTRG.18333 MSTRG.21478
